MapMan bin: Lipid metabolism > lipid degradation > triacylglycerol lipase activities > monoacylglycerol lipase
Species: Oropetium thomaeum
Database: MapMan bin assignment (PLAZA 5.0)
Identifier: 5.7.1.1
Parent bin: Lipid metabolism > lipid degradation > triacylglycerol lipase activities

Genes assigned to this bin (10):
Ot_Chr5_gn35948, Ot_Chr3_gn33857, Ot_Chr2_gn32845, Ot_Chr3_g11549, Ot_Chr2_g10831, Ot_Un62_gn41068, Ot_Chr10_gn30216, Ot_Chr7_g16548, Ot_Chr1_gn30927, Ot_Chr3_g18814
